Organism: Tsukamurella pulmonis. Proteins placed by automatic annotation (unreviewed entries).

Sub-pathway: UMP from uracil
Step 1 of 1: uracil phosphoribosyltransferase (EC 2.4.2.9). Genes: SAMN04489765_3642 (A0A1H1GXF3)
  UMP + diphosphate = 5-phospho-alpha-D-ribose 1-diphosphate + uracil [RHEA:13017]

Pathway: UMP biosynthesis via salvage pathway (pyrimidine metabolism) in Tsukamurella pulmonis.
